Protein biosynthesis > mRNA quality control > Exon Junction complex (EJC) > core components > component Magoh
Utricularia gibba, MapMan bin assignment (PLAZA 5.0)

Identifier: 17.3.1.1.2
Parent bin: Protein biosynthesis > mRNA quality control > Exon Junction complex (EJC) > core components

Genes assigned to this bin (2):
- unitig_37.g12485
- unitig_46.g18760
